AGORA2 Bacteroides ovatus ERR2221136: Vitamin B12 metabolism
Organism: Bacteroides ovatus ERR2221136
23 reactions and 10 genes.

1. adenosylcobyric acid synthase (glutamine-hydrolysing), EC 6.3.5.10
   Adenosyl cobyrinate diamide + 4 ATP + 4 L-glutamine + 4 H2O → adenosyl-cobyric acid + 4 ADP + 4 L-glutamate + 4 H+ + 4 phosphate  (cytosol)
   Genes: ERR2221136.contigs.RAST.CDS.4144

2. adenosylcobinamide-phosphate synthase, EC 6.3.1.10
   adenosyl-cobyric acid + 1-Aminopropan-2-ol + ATP → Adenosyl cobinamide + ADP + H+ + phosphate  (cytosol)
   Genes: ERR2221136.contigs.RAST.CDS.4142

3. Adenosyl cobinamide kinase, EC 2.7.1.156
   Adenosyl cobinamide + ATP → Adenosyl cobinamide phosphate + ADP + H+  (cytosol)
   Genes: ERR2221136.contigs.RAST.CDS.4138

4. Adenosyl cobinamide phosphate guanyltransferase, EC 2.7.1.156
   Adenosyl cobinamide phosphate + GTP + H+ → Adenosine-GDP-cobinamide + Diphosphate  (cytosol)
   Genes: ERR2221136.contigs.RAST.CDS.4138

5. Adenosylcobalamin 5-phosphate synthase, EC 3.1.3.73
   Adenosine-GDP-cobinamide + N1-(alpha-D-ribosyl)-5,6-dimethylbenzimidazole → Adenosylcobalamin + GMP + H+  (cytosol)
   Genes: ERR2221136.contigs.RAST.CDS.4140

6. Adenosyl cobinamide kinase (GTP), EC 2.7.1.156
   Adenosyl cobinamide + GTP → Adenosyl cobinamide phosphate + GDP + H+  (cytosol)
   Genes: ERR2221136.contigs.RAST.CDS.4138

7. Cobinamide adenyltransferase, EC 2.5.1.17
   ATP + Cobinamide + H+ ⇌ Adenosyl cobinamide + triphosphate(5-)  (cytosol)

8. adenosylcobinamide-phosphate synthase, EC 6.3.1.10
   adenosyl-cobyric acid + D-1-Aminopropan-2-ol O-phosphate + ATP → Adenosyl cobinamide phosphate + ADP + H+ + phosphate  (cytosol)
   Genes: ERR2221136.contigs.RAST.CDS.4142

9. precorrin-8X methylmutase, EC 5.4.1.2
   cobalt-precorrin 8 ⇌ Cobyrinate  (cytosol)
   Genes: ERR2221136.contigs.RAST.CDS.4148

10. Oxygen Independent coproporphyrinogen-III oxidase, EC 1.3.99.22
   2 S-Adenosyl-L-methionine + Coproporphyrinogen III → 2 CO2 + 2 5-Deoxyadenosine + 2 L-methionine + Protoporphyrinogen IX  (cytosol)

11. precorrin-3B C17-methyltransferase, EC 2.1.1.131
   S-Adenosyl-L-methionine + Precorrin 3B → S-Adenosyl-L-homocysteine + 3 H+ + Precorrin 4  (cytosol)
   Genes: ERR2221136.contigs.RAST.CDS.4148

12. precorrin-4 C11-methyltransferase, EC 2.1.1.133
   S-Adenosyl-L-methionine + Precorrin 4 → S-Adenosyl-L-homocysteine + H+ + Precorrin 5  (cytosol)
   Genes: ERR2221136.contigs.RAST.CDS.4153

13. precorrin-8X methylmutase, EC 5.4.1.2
   H+ + Precorrin 8 → Hydrogenobyrinate  (cytosol)
   Genes: ERR2221136.contigs.RAST.CDS.4148

14. alpha-ribazole 5-phosphate phosphatase, EC 3.1.3.-
   N1-(5-Phospho-alpha-D-ribosyl)-5,6-dimethylbenzimidazole + H2O → phosphate + N1-(alpha-D-ribosyl)-5,6-dimethylbenzimidazole  (cytosol)
   Genes: ERR2221136.contigs.RAST.CDS.4141

15. threonine-phosphate decarboxylase, EC 4.1.1.81
   H+ + L-Threonine O-3-phosphate → D-1-Aminopropan-2-ol O-phosphate + CO2  (cytosol)
   Genes: ERR2221136.contigs.RAST.CDS.4143

16. uroporphyrinogen methyltransferase, EC 2.1.1.107
   2 S-Adenosyl-L-methionine + Uroporphyrinogen III → 2 S-Adenosyl-L-homocysteine + dihydrosirohydrochlorin + H+  (cytosol)

17. precorrin-2 C20-methyltransferase, EC 2.1.1.130
   S-Adenosyl-L-methionine + dihydrosirohydrochlorin → S-Adenosyl-L-homocysteine + H+ + Precorrin 3 A  (cytosol)
   Genes: ERR2221136.contigs.RAST.CDS.4151

18. sirohydrochlorin dehydrogenase (NAD), EC 1.3.1.76, 2.1.1.107
   dihydrosirohydrochlorin + NAD+ → H+ + NADH + sirohydrochlorin  (cytosol)

19. sirohydrochlorin cobaltochelatase, irreversible, EC 4.99.1.3
   Co2+ + sirohydrochlorin → cobalt-precorrin 2 + H+  (cytosol)
   Genes: ERR2221136.contigs.RAST.CDS.4149

20. precorrin-2 C20-methyltransferase, EC 2.1.1.130
   S-Adenosyl-L-methionine + cobalt-precorrin 2 → S-Adenosyl-L-homocysteine + cobalt-precorrin 3 + H+  (cytosol)
   Genes: ERR2221136.contigs.RAST.CDS.4151

21. precorrin-3B C17-methyltransferase, EC 2.1.1.131
   S-Adenosyl-L-methionine + cobalt-precorrin 3 → S-Adenosyl-L-homocysteine + cobalt-precorrin 4  (cytosol)
   Genes: ERR2221136.contigs.RAST.CDS.4148

22. precorrin-4 C11-methyltransferase, EC 2.1.1.133
   S-Adenosyl-L-methionine + cobalt-precorrin 4 → S-Adenosyl-L-homocysteine + cobalt-precorrin 5 + H+  (cytosol)
   Genes: ERR2221136.contigs.RAST.CDS.4153

23. sirohydrochlorin ferrochelatase, EC 2.1.1.107, 1.3.1.76, 4.99.1.4
   Fe2+ + sirohydrochlorin → 3 H+ + Siroheme  (cytosol)
   Genes: ERR2221136.contigs.RAST.CDS.4149

Genes: ERR2221136.contigs.RAST.CDS.4138, ERR2221136.contigs.RAST.CDS.4142, ERR2221136.contigs.RAST.CDS.4144, ERR2221136.contigs.RAST.CDS.4140, ERR2221136.contigs.RAST.CDS.4151, ERR2221136.contigs.RAST.CDS.4148, ERR2221136.contigs.RAST.CDS.4153, ERR2221136.contigs.RAST.CDS.4141, ERR2221136.contigs.RAST.CDS.4149, ERR2221136.contigs.RAST.CDS.4143